Glutathione metabolism in Parvibaculum sedimenti

Class: Sulfur metabolism. Proteins placed by automatic annotation (unreviewed entries).

Member: glutathione gamma-glutamate hydrolase (EC 3.4.19.13); gamma-glutamyltransferase (EC 2.3.2.2). Genes: ggt (F2P47_01875, A0A6N6VNV3)
  glutathione + H2O = L-cysteinylglycine + L-glutamate [RHEA:28807]
  an N-terminal (5-L-glutamyl)-[peptide] + an alpha-amino acid = 5-L-glutamyl amino acid + an N-terminal L-alpha-aminoacyl-[peptide] [RHEA:23904]
  an S-substituted glutathione + H2O = an S-substituted L-cysteinylglycine + L-glutamate [RHEA:59468]
